Tetrahydrofolate biosynthesis in Shimazuella alba

Class: Cofactor biosynthesis. Proteins placed by automatic annotation (unreviewed entries).

Sub-pathway: 2-amino-4-hydroxy-6-hydroxymethyl-7,8-dihydropteridine diphosphate from 7,8-dihydroneopterin triphosphate
Step 3 of 4: dihydroneopterin aldolase (EC 4.1.2.25). Genes: folB (GSM42_12665, A0A6I4VVE0)
  7,8-dihydroneopterin = 6-hydroxymethyl-7,8-dihydropterin + glycolaldehyde [RHEA:10540]
Step 4 of 4: 2-amino-4-hydroxy-6-hydroxymethyldihydropteridine diphosphokinase (EC 2.7.6.3). Genes: folK (GSM42_12670, A0A6I4VS33)
  6-hydroxymethyl-7,8-dihydropterin + ATP = (7,8-dihydropterin-6-yl)methyl diphosphate + AMP + H(+) [RHEA:11412]

Sub-pathway: 7,8-dihydrofolate from 2-amino-4-hydroxy-6-hydroxymethyl-7,8-dihydropteridine diphosphate and 4-aminobenzoate
Step 1 of 2: dihydropteroate synthase (EC 2.5.1.15). Genes: folP (GSM42_12660, A0A6I4VSJ1)
  (7,8-dihydropterin-6-yl)methyl diphosphate + 4-aminobenzoate = 7,8-dihydropteroate + diphosphate [RHEA:19949]

Sub-pathway: 5,6,7,8-tetrahydrofolate from 7,8-dihydrofolate
Step 1 of 1: dihydrofolate reductase (EC 1.5.1.3). Genes: GSM42_17690 (A0A6I4VVI6)
  (6S)-5,6,7,8-tetrahydrofolate + NADP(+) = 7,8-dihydrofolate + NADPH + H(+) [RHEA:15009]
